External stimuli response > pathogen > defense mechanisms > defensin activities > defensin (PDF2)
Punica granatum, MapMan bin assignment (PLAZA 5.0)

Identifier: 26.9.3.2.2
Parent bin: External stimuli response > pathogen > defense mechanisms > defensin activities

Genes assigned to this bin (2):
- PGR044G1171
- PGR102G0532
